Organism: Solanum lycopersicum
Source: MapMan bin assignment (PLAZA 5.0)

Component SecA1 (1):
- LOC101250048 (protein translocase subunit SECA1, chloroplastic)

Component SecY1 (1):
LOC101263722

MapMan bin: Protein translocation > chloroplast > thylakoid membrane Sec1 translocation system
Identifier: 23.1.5
Parent bin: Protein translocation > chloroplast
Child terms with annotated genes: Protein translocation > chloroplast > thylakoid membrane Sec1 translocation system > component SecA1 (1); Protein translocation > chloroplast > thylakoid membrane Sec1 translocation system > component SecY1 (1)
